MapMan bin: RNA biosynthesis > transcriptional regulation > C2C2 transcription factor superfamily > transcription factor (YABBY)
Species: Setaria italica
Database: MapMan bin assignment (PLAZA 5.0)
Identifier: 15.5.1.4
Parent bin: RNA biosynthesis > transcriptional regulation > C2C2 transcription factor superfamily

Genes assigned to this bin (9):
Seita.2G037900, Seita.7G181400, Seita.1G251700, Seita.3G388300, Seita.2G361300, Seita.9G490500, Seita.9G154300, Seita.1G251600, Seita.9G197300
